EMBL GEMs Escherichia vulneris NBRC 102420: Glycolysis
Organism: Escherichia vulneris NBRC 102420
3 reactions and 2 genes.
The model file names no subsystems; reactions are grouped by the subsystem or pathway that their identifiers have in BiGG, VMH, KEGG or MetaCyc, so a group may be only a fragment of its pathway.

1. Dehydrogluconokinase, EC 2.7.1.13
   ATP + 2 H+ + 2-Dehydro-D-gluconate => ADP + 6-Phospho-2-dehydro-D-gluconate  (cytosol)
   Genes: WP_042394011.1

2. Phosphogluconate 2 dehydrogenase, EC 1.1.1.43
   NADPH + 6-Phospho-2-dehydro-D-gluconate <=> 6-Phospho-D-gluconate + 2 H+ + NADP+  (cytosol)
   Genes: FN633_RS04140

3. GADktpp, EC 1.1.99.3
   FAD [cytosol] + D-Gluconate [periplasm] <=> FADH2 [cytosol] + 2-Dehydro-D-gluconate [periplasm]

Genes: WP_042394011.1, FN633_RS04140